EMBL GEMs Flavobacterium indicum GPTSA100 9 DSM 17447: Transport, Outer Membrane
Organism: Flavobacterium indicum GPTSA100 9 DSM 17447
22 reactions and 7 genes.
The model file names no subsystems; reactions are grouped by the subsystem or pathway that their identifiers have in BiGG, VMH, KEGG or MetaCyc, so a group may be only a fragment of its pathway.

reaction | equation | compartment | EC | gene rule | PMID
Arsenate transporter (extracellular to periplasm) | Arsenate [extracellular space] ⇌ Arsenate [periplasm] | several | - | WP_014389558.1 or WP_014389705.1 | -
Deoxyadenosine transport via diffusion (extracellular to periplasm) | Deoxyadenosine [extracellular space] ⇌ Deoxyadenosine [periplasm] | several | - | - | -
Deoxycytidine transport via diffusion (extracellular to periplasm) | Deoxycytidine [extracellular space] ⇌ Deoxycytidine [periplasm] | several | - | - | -
Fatty acid (dodecanoate) transport via facilitated irreversible diffusion (extracellular to periplasm) | Dodecanoate (n-C12:0) [extracellular space] → Dodecanoate (n-C12:0) [periplasm] | several | - | WP_041251955.1 | -
Deoxyuridine transport via diffusion (extracellular to periplasm) | Deoxyuridine [extracellular space] ⇌ Deoxyuridine [periplasm] | several | - | - | -
Fe-enterobactin transport via ton system (extracellular) | Fe-enterobactin [extracellular space] + H+ [periplasm] → H+ [cytosol] + Fe-enterobactin [periplasm] | several | - | - | -
Guanine transport via diffusion (extracellular to periplasm) | Guanine [extracellular space] ⇌ Guanine [periplasm] | several | - | WP_014389558.1 or WP_014389705.1 | -
Hexadecanoate transport via facilitated irreversible diffusion (extracellular to periplasm) | Hexadecanoate (n-C16:0) [extracellular space] → Hexadecanoate (n-C16:0) [periplasm] | several | - | WP_041251955.1 | -
Hexadecenoate transport via facilitated irreversible diffusion (extracellular to periplasm) | Hexadecenoate (n-C16:1) [extracellular space] → Hexadecenoate (n-C16:1) [periplasm] | several | - | WP_041251955.1 | -
Isobutyrate transport via diffusion (extracellular to periplasm) | Isobutyrate [extracellular space] ⇌ Isobutyrate [periplasm] | several | - | WP_014389558.1 or WP_014389705.1 | -
Inosine transport via diffusion (extracellular to periplasm) | Inosine [extracellular space] ⇌ Inosine [periplasm] | several | - | - | -
KDO(2)-lipid IV A transport via vector (periplasm to extracellular) | KDO(2)-lipid IV(A) [periplasm] → KDO(2)-lipid IV(A) [extracellular space] | several | - | - | -
Octadecanoate transport via facilitated irreversible diffusion (extracellular to periplasm) | Octadecanoate (n-C18:0) [extracellular space] → Octadecanoate (n-C18:0) [periplasm] | several | - | WP_041251955.1 | -
Octadecenoate (n-C18:1) transport via facilitated irreversible diffusion (extracellular to periplasm) | Octadecenoate (n-C18:1) [extracellular space] → Octadecenoate (n-C18:1) [periplasm] | several | - | WP_041251955.1 | -
Oxalate:Formate antiporter (extracellular to periplasm) | Oxalate [extracellular space] ⇌ Oxalate [periplasm] | several | - | WP_014389558.1 or WP_014389705.1 | -
Toluene  outer membrane porin transport | Toluene [extracellular space] ⇌ Toluene [periplasm] | several | - | WP_014389558.1 or WP_014389705.1 | -
Tetradecanoate transport via facilitated irreversible diffusion (extracellular to periplasm) | Tetradecanoate (n-C14:0) [extracellular space] → Tetradecanoate (n-C14:0) [periplasm] | several | - | WP_041251955.1 | -
Tetradecenoate transport via facilitated irreversible diffusion (extracellular to periplasm) | Tetradecenoate (n-C14:1) [extracellular space] → Tetradecenoate (n-C14:1) [periplasm] | several | - | WP_041251955.1 | -
Novobiocin transport via diffusion (extracellular to periplasm) | Novobiocin [extracellular space] ⇌ Novobiocin [periplasm] | several | - | none (spontaneous) | -
Novobiocin transport via TolC system | H+ [periplasm] + Novobiocin [periplasm] → H+ [cytosol] + Novobiocin [extracellular space] | several | - | (WP_014387506.1 and WP_014388987.1 and WP_014388988.1) or (WP_014387506.1 and WP_014388988.1 and WP_014389113.1) | -
Rifampin transport via diffusion (extracellular to periplasm) | Rifampin [extracellular space] ⇌ Rifampin [periplasm] | several | - | none (spontaneous) | -
Rifampin transport via TolC system | H+ [periplasm] + Rifampin [periplasm] → H+ [cytosol] + Rifampin [extracellular space] | several | - | (WP_014387506.1 and WP_014388987.1 and WP_014388988.1) or (WP_014387506.1 and WP_014388988.1 and WP_014389113.1) | -

Genes: WP_014389558.1, WP_014389705.1, WP_041251955.1, WP_014387506.1, WP_014388987.1, WP_014388988.1, WP_014389113.1